Organism: Schrenkiella parvula
Source: MapMan bin assignment (PLAZA 5.0)

Genes assigned to this bin (1):
- Sp3g10270

MapMan bin: DNA damage response > base excision repair (BER) > methyladenine-DNA glycosylase (MAG)
Identifier: 14.5.3
Parent bin: DNA damage response > base excision repair (BER)
